# Methane metabolism - Oceanicaulis alexandrii
KEGG pathway oax00680
Organism: Oceanicaulis alexandrii (Prokaryotes > Bacteria > Alphaproteobacteria > Oceanicaulis)
Derived from the reference map by orthology, which does not show that the pathway is active here.
Only part of this genome's gene assignments is listed here.
Class: Metabolism > Energy metabolism

## Serine biosynthesis, glycerate-3P => serine (module M00020, complete in this genome)
1) 3-Phospho-D-glycerate => 3-Phosphonooxypyruvate. 3-Phospho-D-glycerate + NAD+ <=> 3-Phosphonooxypyruvate + NADH + H+ (R01513, EC 1.1.1.95). Catalysed by D-3-phosphoglycerate dehydrogenase / 2-oxoglutarate reductase: serA (ABWI01_11055).
2) 3-Phosphonooxypyruvate => O-Phospho-L-serine. O-Phospho-L-serine + 2-Oxoglutarate <=> 3-Phosphonooxypyruvate + L-Glutamate (R04173, EC 2.6.1.52). Catalysed by phosphoserine aminotransferase: ABWI01_11295.
3) O-Phospho-L-serine => L-Serine. O-Phospho-L-serine + H2O <=> L-Serine + Orthophosphate (R00582, EC 3.1.3.3). Catalysed by phosphoserine phosphatase: ABWI01_07270.

## Further reactions
* Glycine => L-Serine. 5,10-Methylenetetrahydrofolate + Glycine + H2O <=> Tetrahydrofolate + L-Serine (R00945, EC 2.1.2.1). Catalysed by glycine hydroxymethyltransferase: glyA (ABWI01_01655).
* 2-Phospho-D-glycerate <=> Phosphoenolpyruvate. 2-Phospho-D-glycerate <=> Phosphoenolpyruvate + H2O (R00658, EC 4.2.1.11). Catalysed by enolase 1/2/3: eno (ABWI01_01065).
* Oxaloacetate => (S)-Malate. (S)-Malate + NAD+ <=> Oxaloacetate + NADH + H+ (R00342, EC 1.1.1.37). Catalysed by malate dehydrogenase: mdh (ABWI01_09620).
* Acetate <=> Acetyl phosphate. ATP + Acetate <=> ADP + Acetyl phosphate (R00315, EC 2.7.2.1). Catalysed by acetate kinase: ABWI01_11560.
* Acetate <=> Acetyl-CoA. ATP + Acetate + CoA <=> AMP + Diphosphate + Acetyl-CoA (R00235, EC 6.2.1.1). Catalysed by acetyl-CoA synthetase: acs (ABWI01_08190).
* (2R)-3-Sulfolactate => 3-Sulfopyruvate. (2R)-3-Sulfolactate + NAD+ <=> 3-Sulfopyruvate + NADH + H+ (R07136, EC 1.1.1.37). Catalysed by malate dehydrogenase: mdh.
* Glycerone phosphate <=> D-Fructose 1,6-bisphosphate. D-Fructose 1,6-bisphosphate <=> Glycerone phosphate + D-Glyceraldehyde 3-phosphate (R01068, EC 4.1.2.13). Catalysed by fructose-bisphosphate aldolase, class I: ABWI01_10420.
* D-Fructose 1,6-bisphosphate => D-Fructose 6-phosphate. D-Fructose 1,6-bisphosphate + H2O <=> D-Fructose 6-phosphate + Orthophosphate (R00762, EC 3.1.3.11). Catalysed by fructose-1,6-bisphosphatase II / sedoheptulose-1,7-bisphosphatase: glpX (ABWI01_01505).
* L-Serine => 5,10-Methylenetetrahydromethanopterin. L-Serine + 5,6,7,8-Tetrahydromethanopterin <=> 5,10-Methylenetetrahydromethanopterin + Glycine + H2O (R09099, EC 2.1.2.1). Catalysed by glycine hydroxymethyltransferase: glyA.
* 2-Phospho-D-glycerate <=> 3-Phospho-D-glycerate (R01518, EC 5.4.2.11). Catalysed by 2,3-bisphosphoglycerate-dependent phosphoglycerate mutase: gpmA (ABWI01_10820).
* S-(Hydroxymethyl)glutathione => S-Formylglutathione. S-(Hydroxymethyl)glutathione + NAD+ <=> S-Formylglutathione + NADH + H+ (R06983, EC 1.1.1.284). Catalysed by S-(hydroxymethyl)glutathione dehydrogenase / alcohol dehydrogenase: ABWI01_11050.
* S-Formylglutathione => Formate. S-Formylglutathione + H2O <=> Formate + Glutathione (R00527, EC 3.1.2.12). Catalysed by S-formylglutathione hydrolase: fghA (ABWI01_11040).

## Modules complete in this genome
* Serine biosynthesis, glycerate-3P => serine (M00020)
